# RNA degradation - Ursus americanus (American black bear)
KEGG pathway uar03018
Organism: Ursus americanus (American black bear) (Eukaryotes > Animals > Mammals > Carnivora)
Projected from a reference pathway through KEGG orthologs, so not all of it need apply to this organism.
Class: Genetic Information Processing > Folding, sorting and degradation

Interactions and regulation (reference wiring, genes placed by orthology):
- PAN2 binds PAN3.
- PABPC4 group (PABPC4, PABPC5, PABPC4L, PABPC1L, PABPC1, 123797302 [PABPC], 123803874 [PABPC]) binds TOB1 group (TOB1, TOB2, BTG1, BTG3, BTG2, BTG4).
- PABPC4 group activates PAN3 by binding.
- PABPC4 group activates CNOT7/CNOT8.

Genes:
- PFKL (123778777): ATP-dependent 6-phosphofructokinase, liver type isoform X1 [K00850; EC 2.7.1.11]
- PFKM (123794801): ATP-dependent 6-phosphofructokinase, muscle type isoform X1 [K00850; EC 2.7.1.11]
- PFKP (123802343): ATP-dependent 6-phosphofructokinase, platelet type isoform X1 [K00850; EC 2.7.1.11]
- PNPT1 (123785944): polyribonucleotide nucleotidyltransferase 1, mitochondrial isoform X1 [K00962; EC 2.7.7.8]
- PARN (123778609): poly(A)-specific ribonuclease PARN isoform X1 [K01148; EC 3.1.13.4]
- PNLDC1 (123797506): poly(A)-specific ribonuclease PNLDC1 [K01148; EC 3.1.13.4]
- ENO2 (123781657): gamma-enolase [K01689; EC 4.2.1.11]
- ENO1 (123796179): alpha-enolase isoform X1 [K01689; EC 4.2.1.11]
- ENO3 (123797153): beta-enolase [K01689; EC 4.2.1.11]
- TENT4A (123791263): terminal nucleotidyltransferase 4A isoform X1 [K03514; EC 2.7.7.19]
- TENT4B (123798391): terminal nucleotidyltransferase 4B isoform X1 [K03514; EC 2.7.7.19]
- EXOSC9 (123793312): exosome complex component RRP45 [K03678]
- EXOSC2 (123775718): exosome complex component RRP4 isoform X1 [K03679]
- EXOSC3 (123781122): exosome complex component RRP40 [K03681]
- HSPA9 (123790302): stress-70 protein, mitochondrial [K04043]
- HSPD1 (123798166): 60 kDa heat shock protein, mitochondrial [K04077; EC 5.6.1.7]
- EXOSC1 (123783965): exosome complex component CSL4 [K07573]
- CNOT4 (123788921): CCR4-NOT transcription complex subunit 4 isoform X1 [K10643; EC 2.3.2.27]
- EXOSC4 (123779363): exosome complex component RRP41 [K11600]
- PAN2 (123787249): PAN2-PAN3 deadenylation complex catalytic subunit PAN2 isoform X1 [K12571; EC 3.1.13.4]
- PAN3 (123791949): PAN2-PAN3 deadenylation complex subunit PAN3 isoform X1 [K12572]
- CNOT3 (123786956): CCR4-NOT transcription complex subunit 3 isoform X1 [K12580]
- CNOT7 (123780436): CCR4-NOT transcription complex subunit 7 [K12581]
- CNOT8 (123788527): CCR4-NOT transcription complex subunit 8 [K12581]
- DCPS (123792726): m7GpppX diphosphatase [K12584; EC 3.6.1.59]
- DIS3 (123800959): exosome complex exonuclease RRP44 isoform X1 [K12585; EC 3.1.13.-]
- EXOSC8 (123791906): exosome complex component RRP43 [K12586]
- EXOSC6 (123800525): exosome complex component MTR3 [K12587]
- EXOSC7 (123779956): exosome complex component RRP42 isoform X1 [K12589]
- EXOSC5 (123781601): exosome complex component RRP46 isoform X1 [K12590]
- EXOSC10 (123779097): exosome component 10 [K12591; EC 3.1.13.-]
- C1D (123786004): nuclear nucleic acid-binding protein C1D [K12592]
- MPHOSPH6 (123791353): M-phase phosphoprotein 6 [K12593]
- ZCCHC7 (123781040): zinc finger CCHC domain-containing protein 7 [K12597]
- MTREX (123790185): exosome RNA helicase MTR4 isoform X1 [K12598; EC 5.6.2.6]
- SKIC2 (123790972): helicase SKI2W [K12599; EC 5.6.2.6]
- SKIC3 (123791462): tetratricopeptide repeat protein 37 isoform X1 [K12600]
- SKIC8 (123796873): WD repeat-containing protein 61 [K12602]
- CNOT6L (123787413): CCR4-NOT transcription complex subunit 6-like isoform X1 [K12603; EC 3.1.13.4]
- CNOT6 (123790498): CCR4-NOT transcription complex subunit 6 isoform X1 [K12603; EC 3.1.13.4]
- CNOT1 (123798463): CCR4-NOT transcription complex subunit 1 isoform X1 [K12604]
- CNOT2 (123787131): CCR4-NOT transcription complex subunit 2 isoform X1 [K12605]
- CNOT9 (123779472): CCR4-NOT transcription complex subunit 9 [K12606]
- CNOT10 (123792857): CCR4-NOT transcription complex subunit 10 isoform X1 [K12607]
- DCP1A (123798760): mRNA-decapping enzyme 1A [K12610; EC 3.-.-.-]
- DCP1B (123777888): mRNA-decapping enzyme 1B isoform X1 [K12611; EC 3.-.-.-]
- DCP2 (123779323): m7GpppN-mRNA hydrolase [K12613; EC 3.6.1.62]
- DDX6 (123792633): probable ATP-dependent RNA helicase DDX6 [K12614; EC 5.6.2.7]
- EDC3 (123790684): enhancer of mRNA-decapping protein 3 [K12615]
- EDC4 (123803479): enhancer of mRNA-decapping protein 4 isoform X1 [K12616]
- PATL1 (123785081): protein PAT1 homolog 1 [K12617]
- XRN1 (123788442): 5'-3' exoribonuclease 1 isoform X1 [K12618; EC 3.1.13.-]
- XRN2 (123779045): 5'-3' exoribonuclease 2 [K12619; EC 3.1.13.-]
- LSM1 (123780444): U6 snRNA-associated Sm-like protein LSm1 [K12620]
- LSM2 (123790990): U6 snRNA-associated Sm-like protein LSm2 [K12621]
- LSM3 (123802063): U6 snRNA-associated Sm-like protein LSm3 [K12622]
- LSM4 (123779905): U6 snRNA-associated Sm-like protein LSm4 isoform X1 [K12623]
- LSM5 (123789091): U6 snRNA-associated Sm-like protein LSm5 [K12624]
- 123801522: LOW QUALITY PROTEIN: U6 snRNA-associated Sm-like protein LSm5 [K12624]
- LSM6 (123793238): U6 snRNA-associated Sm-like protein LSm6 [K12625]
- LSM7 (123793990): U6 snRNA-associated Sm-like protein LSm7 [K12626]
- LSM8 (123789026): LSM8 homolog, U6 small nuclear RNA associated [K12627]
- PABPC4 (123776116): polyadenylate-binding protein 4 isoform X1 [K13126]
- PABPC5 (123787674): polyadenylate-binding protein 5 [K13126]
- PABPC4L (123793280): polyadenylate-binding protein 4-like [K13126]
- PABPC1L (123797025): polyadenylate-binding protein 1-like isoform X1 [K13126]
- 123797302: LOW QUALITY PROTEIN: polyadenylate-binding protein 4-like [K13126]
- PABPC1 (123797833): polyadenylate-binding protein 1 [K13126]
- 123803874: polyadenylate-binding protein 1-like 2 [K13126]
- DHX36 (123801915): ATP-dependent DNA/RNA helicase DHX36 isoform X1 [K14442; EC 5.6.2.6]
- TOB1 (123776798): protein Tob1 [K14443]
- TOB2 (123780758): protein Tob2 [K14443]
- BTG1 (123780789): protein BTG1 [K14443]
- BTG3 (123784164): protein BTG3 [K14443]
- BTG2 (123785716): protein BTG2 [K14443]
- BTG4 (123792363): protein BTG4 [K14443]
- NUDT16 (123788378): U8 snoRNA-decapping enzyme [K16855; EC 3.6.1.62, 3.6.1.64]
- DIS3L (123800807): DIS3-like exonuclease 1 isoform X1 [K18681; EC 3.1.13.-]
